# Terpenoid backbone biosynthesis - Deinococcus sonorensis
KEGG pathway dsc00900
Organism: Deinococcus sonorensis (Prokaryotes > Bacteria > Deinococcota > Deinococcus)
Derived from the reference map by orthology, which does not show that the pathway is active here.
Only part of this genome's gene assignments is listed here.
Class: Metabolism > Metabolism of terpenoids and polyketides

Terpenoids, also known as isoprenoids, are a large class of natural products consisting of isoprene (C5) units. There are two biosynthetic pathways, the mevalonate pathway and the non-mevalonate pathway or the MEP/DOXP pathway, for the terpenoid building blocks: isopentenyl diphosphate (IPP) and dimethylallyl diphosphate (DMAPP). The action of prenyltransferases then generates higher-order building blocks: geranyl diphosphate (GPP), farsenyl diphosphate (FPP), and geranylgeranyl diphosphate (GGPP), which are the precursors of monoterpenoids (C10), sesquiterpenoids (C15), and diterpenoids (C20), respectively. Condensation of these building blocks gives rise to the precursors of sterols (C30) and carotenoids (C40). The MEP/DOXP pathway is absent in higher animals and fungi, but in green plants the MEP/DOXP and mevalonate pathways co-exist in separate cellular compartments. The MEP/DOXP pathway, operating in the plastids, is responsible for the formation of essential oil monoterpenes and linalyl acetate, some sesquiterpenes, diterpenes, and carotenoids and phytol. The mevalonate pathway, operating in the cytosol, gives rise to triterpenes, sterols, and most sesquiterpenes.

## C5 isoprenoid biosynthesis, non-mevalonate pathway (module M00096, complete in this genome)
Step 1: D-Glyceraldehyde 3-phosphate + Pyruvate <=> 1-Deoxy-D-xylulose 5-phosphate. Pyruvate + D-Glyceraldehyde 3-phosphate <=> 1-Deoxy-D-xylulose 5-phosphate + CO2 (R05636, EC 2.2.1.7). Catalysed by 1-deoxy-D-xylulose-5-phosphate synthase: dxs (ABOD76_17140).
Step 2: 1-Deoxy-D-xylulose 5-phosphate => 2-C-Methyl-D-erythritol 4-phosphate. 2-C-Methyl-D-erythritol 4-phosphate + NADP+ <=> 1-Deoxy-D-xylulose 5-phosphate + NADPH + H+ (R05688, EC 1.1.1.267). Catalysed by 1-deoxy-D-xylulose-5-phosphate reductoisomerase: dxr (ABOD76_16635).
Step 3: 2-C-Methyl-D-erythritol 4-phosphate => 4-(Cytidine 5'-diphospho)-2-C-methyl-D-erythritol. 2-C-Methyl-D-erythritol 4-phosphate + CTP <=> 4-(Cytidine 5'-diphospho)-2-C-methyl-D-erythritol + Diphosphate (R05633, EC 2.7.7.60). Catalysed by 2-C-methyl-D-erythritol 4-phosphate cytidylyltransferase: ispD (ABOD76_17535).
Step 4: 4-(Cytidine 5'-diphospho)-2-C-methyl-D-erythritol => 2-Phospho-4-(cytidine 5'-diphospho)-2-C-methyl-D-erythritol. 4-(Cytidine 5'-diphospho)-2-C-methyl-D-erythritol + ATP <=> 2-Phospho-4-(cytidine 5'-diphospho)-2-C-methyl-D-erythritol + ADP (R05634, EC 2.7.1.148). Catalysed by 4-diphosphocytidyl-2-C-methyl-D-erythritol kinase: ABOD76_15795.
Step 5: 2-Phospho-4-(cytidine 5'-diphospho)-2-C-methyl-D-erythritol => 2-C-Methyl-D-erythritol 2,4-cyclodiphosphate. 2-Phospho-4-(cytidine 5'-diphospho)-2-C-methyl-D-erythritol <=> 2-C-Methyl-D-erythritol 2,4-cyclodiphosphate + CMP (R05637, EC 4.6.1.12). Catalysed by 2-C-methyl-D-erythritol 2,4-cyclodiphosphate synthase: ispF (ABOD76_13805).
Step 6: 2-C-Methyl-D-erythritol 2,4-cyclodiphosphate => 1-Hydroxy-2-methyl-2-butenyl 4-diphosphate. 2-C-Methyl-D-erythritol 2,4-cyclodiphosphate + 2 Reduced ferredoxin <=> 1-Hydroxy-2-methyl-2-butenyl 4-diphosphate + H2O + 2 Oxidized ferredoxin (R08689, EC 1.17.7.1). Catalysed by (E)-4-hydroxy-3-methylbut-2-enyl-diphosphate synthase: ispG (ABOD76_17335). Alternatively: 1-Hydroxy-2-methyl-2-butenyl 4-diphosphate + H2O + Oxidized flavodoxin <=> 2-C-Methyl-D-erythritol 2,4-cyclodiphosphate + Reduced flavodoxin (R10859, EC 1.17.7.3). Catalysed by (E)-4-hydroxy-3-methylbut-2-enyl-diphosphate synthase: ispG.
Step 7: 1-Hydroxy-2-methyl-2-butenyl 4-diphosphate => Isopentenyl diphosphate. 1-Hydroxy-2-methyl-2-butenyl 4-diphosphate + 2 Reduced ferredoxin + 2 H+ <=> Isopentenyl diphosphate + 2 Oxidized ferredoxin + H2O (R05884, EC 1.17.7.4). Catalysed by 4-hydroxy-3-methylbut-2-en-1-yl diphosphate reductase: ispH (ABOD76_11255).
Step 8: Isopentenyl diphosphate <=> Dimethylallyl diphosphate (R01123, EC 5.3.3.2). Catalysed by isopentenyl-diphosphate Delta-isomerase: fni (ABOD76_06530).

## Further reactions
1-Hydroxy-2-methyl-2-butenyl 4-diphosphate => Dimethylallyl diphosphate. Dimethylallyl diphosphate + 2 Oxidized ferredoxin + H2O <=> 1-Hydroxy-2-methyl-2-butenyl 4-diphosphate + 2 Reduced ferredoxin + 2 H+ (R08210, EC 1.17.7.4). Catalysed by 4-hydroxy-3-methylbut-2-en-1-yl diphosphate reductase: ispH.

## Modules complete in this genome
C5 isoprenoid biosynthesis, non-mevalonate pathway (M00096)
